Carbohydrate-active enzymes of one genome, by CAZy family (locus or protein name [GenBank protein]).
Glycoside Hydrolases (GH) in 41 proteins; GlycosylTransferases (GT) in 39 proteins; Carbohydrate Esterases (CE) in 4 proteins; Carbohydrate-Binding Modules (CBM) in 8 proteins

GH1
  B4376_02940 [ASQ80212.1]
  B4376_07595 [ASQ80973.1]
GH2
  B4376_06305 [ASQ80769.1]
  B4376_14340 (fragment) [ASQ82008.1]
GH3
  B4376_11350 [ASQ81584.1]
  B4376_17470 [ASQ82493.1]
GH4
  B4376_00765 [ASQ79863.1]
  B4376_15210 [ASQ82142.1]
GH8
  B4376_03875 [ASQ80361.1]
GH13
  B4376_16310 (fragment) [ASQ82301.1]
  B4376_25200 [ASQ83734.1]
  B4376_03565 [ASQ80313.1]
  B4376_12490 [ASQ81750.1]
GH23
  B4376_07190 [ASQ80906.1]
  B4376_24255 [ASQ83578.1]
  B4376_22980 [ASQ83352.1]
  B4376_17005 (EmtA) [ASQ82421.1]
  B4376_09175 [ASQ81221.1]
  B4376_26700 [ASQ84134.1]
GH23+CBM50+CBM50
  B4376_23115 [ASQ83372.1]
GH24
  B4376_20055 [ASQ82908.1]
  B4376_22450 [ASQ83269.1]
GH31
  B4376_01685 [ASQ80006.1]
  B4376_03140 [ASQ80238.1]
GH32
  B4376_10160 [ASQ81386.1]
GH37
  B4376_16945 (TreA) [ASQ82412.1]
  B4376_03960 (TreF) [ASQ80373.1]
GH38
  B4376_20815 [ASQ83019.1]
GH63
  B4376_06280 [ASQ80765.1]
GH65
  B4376_16265 [ASQ82297.1]
GH73
  B4376_03570 [ASQ80314.1]
  B4376_17600 [ASQ82516.1]
GH77
  B4376_04550 [ASQ80471.1]
GH102
  B4376_07950 [ASQ81024.1]
GH103
  B4376_08510 [ASQ81121.1]
GH186
  B4376_17815 (MdoG) [ASQ83908.1]
GHnc
  B4376_26935 [ASQ84195.1]
  B4376_17520 [ASQ82502.1]
GT2
  B4376_11815 (fragment) [ASQ81653.1]
  B4376_11910 [ASQ81671.1]
  B4376_11790 (fragment) [ASQ81650.1]
  B4376_10675 [ASQ81474.1]
  B4376_11915 (fragment) [ASQ83848.1]
  B4376_22285 [ASQ83239.1]
  B4376_17810 [ASQ82547.1]
  B4376_11935 (fragment) [ASQ83849.1]
  B4376_11785 (fragment) [ASQ81649.1]
  B4376_11930 (fragment) [ASQ81674.1]
GT4
  B4376_25745 [ASQ84020.1]
  B4376_11840 [ASQ81658.1]
  B4376_18150 (fragment) [ASQ82593.1]
  B4376_11870 [ASQ81663.1]
  B4376_03280 [ASQ80263.1]
  B4376_03305 [ASQ80268.1]
GT5
  B4376_04485 [ASQ80461.1]
GT8
  B4376_03300 [ASQ80267.1]
  B4376_03290 [ASQ80265.1]
GT9
  B4376_03275 [ASQ80262.1]
  B4376_03320 [ASQ80271.1]
  B4376_03315 [ASQ80270.1]
GT19
  B4376_23270 [ASQ83396.1]
GT26
  B4376_02150 [ASQ80081.1]
GT28
  B4376_23735 [ASQ83483.1]
GT30
  B4376_03265 [ASQ80261.1]
GT35
  B4376_04545 [ASQ80470.1]
  B4376_04490 [ASQ80462.1]
GT51
  B4376_09370 (fragment) [ASQ81257.1]
  B4376_23440 [ASQ83428.1]
  B4376_04690 [ASQ80496.1]
GT56
  B4376_02160 [ASQ80083.1]
GT83
  B4376_10655 [ASQ81470.1]
GT119
  B4376_20335 [ASQ82941.1]
  B4376_23740 [ASQ83484.1]
GT120
  B4376_02155 [ASQ80082.1]
GT121
  B4376_03310 [ASQ80269.1]
GT126
  B4376_11920 [ASQ81672.1]
GTnc
  B4376_11800 [ASQ81652.1]
CE8
  B4376_18995 [ASQ82730.1]
CE9
  B4376_20530 [ASQ82971.1]
CE11
  B4376_23705 [ASQ83477.1]
CEnc
  B4376_00120 [ASQ79759.1]
CBM34+GH13
  B4376_22080 [ASQ83213.1]
CBM48+GH13
  B4376_04475 [ASQ80459.1]
  B4376_04470 [ASQ80458.1]
CBM50
  B4376_08695 [ASQ81149.1]
  B4376_13515 [ASQ81877.1]
  B4376_07710 [ASQ80990.1]
  B4376_08290 (NlpD) [ASQ81087.1]

Name of this entry: Shigella flexneri 1a 0670.